L-phenylalanine biosynthesis in Pseudoduganella namucuonensis

Class: Amino-acid biosynthesis. Proteins placed by automatic annotation (unreviewed entries).

Sub-pathway: phenylpyruvate from prephenate
Step 1 of 1: prephenate dehydratase (EC 4.2.1.51); chorismate mutase (EC 5.4.99.5). Genes: SAMN05216552_100797 (A0A1I7I4V9)
  prephenate + H(+) = 3-phenylpyruvate + CO2 + H2O [RHEA:21648]
  chorismate = prephenate [RHEA:13897]
